MapMan bin: Chromatin organisation > post-translational histone modification > histone deacetylation > HD1 histone deacetylase family > class-I histone deacetylase activities > SNL-HDA19 histone deacetylase complex
Species: Petunia axillaris
Database: MapMan bin assignment (PLAZA 5.0)
Identifier: 12.3.2.1.1.2
Parent bin: Chromatin organisation > post-translational histone modification > histone deacetylation > HD1 histone deacetylase family > class-I histone deacetylase activities
Child terms with annotated genes: Chromatin organisation > post-translational histone modification > histone deacetylation > HD1 histone deacetylase family > class-I histone deacetylase activities > SNL-HDA19 histone deacetylase complex > deacetylase component HDA19 (3); Chromatin organisation > post-translational histone modification > histone deacetylation > HD1 histone deacetylase family > class-I histone deacetylase activities > SNL-HDA19 histone deacetylase complex > key scaffold component SNL (3); Chromatin organisation > post-translational histone modification > histone deacetylation > HD1 histone deacetylase family > class-I histone deacetylase activities > SNL-HDA19 histone deacetylase complex > associated component SAP18 (1); Chromatin organisation > post-translational histone modification > histone deacetylation > HD1 histone deacetylase family > class-I histone deacetylase activities > SNL-HDA19 histone deacetylase complex > associated component SAP30 (3); Chromatin organisation > post-translational histone modification > histone deacetylation > HD1 histone deacetylase family > class-I histone deacetylase activities > SNL-HDA19 histone deacetylase complex > associated component HDC1/Rxt3 (2)

Chromatin organisation > post-translational histone modification > histone deacetylation > HD1 histone deacetylase family > class-I histone deacetylase activities > SNL-HDA19 histone deacetylase complex > deacetylase component HDA19 (3):
Peaxi162Scf00047g01232, Peaxi162Scf00089g01438, Peaxi162Scf00689g00017

Chromatin organisation > post-translational histone modification > histone deacetylation > HD1 histone deacetylase family > class-I histone deacetylase activities > SNL-HDA19 histone deacetylase complex > key scaffold component SNL (3):
Peaxi162Scf00059g00016, Peaxi162Scf00129g00740, Peaxi162Scf00828g00015

Chromatin organisation > post-translational histone modification > histone deacetylation > HD1 histone deacetylase family > class-I histone deacetylase activities > SNL-HDA19 histone deacetylase complex > associated component SAP18 (1):
Peaxi162Scf00988g00110

Chromatin organisation > post-translational histone modification > histone deacetylation > HD1 histone deacetylase family > class-I histone deacetylase activities > SNL-HDA19 histone deacetylase complex > associated component SAP30 (3):
Peaxi162Scf00057g00095 Peaxi162Scf00074g02027 Peaxi162Scf01246g00007

Chromatin organisation > post-translational histone modification > histone deacetylation > HD1 histone deacetylase family > class-I histone deacetylase activities > SNL-HDA19 histone deacetylase complex > associated component HDC1/Rxt3 (2):
Peaxi162Scf00353g00740, Peaxi162Scf00819g00027
